# Protein modification > acetylation

Organism: Panicum hallii
Source: MapMan bin assignment (PLAZA 5.0)

Protein modification > acetylation > NatA N-terminal acetylase complex (2):
Pahal.5G244200 Pahal.7G305900

Protein modification > acetylation > NatB N-terminal acetylase complex (2):
- Pahal.3G328600
- Pahal.9G126100

Protein modification > acetylation > NatC N-terminal acetylase complex (2):
Pahal.1G435200, Pahal.8G193100

Protein modification > acetylation > N-terminal acetylase (NatD) (1):
- Pahal.1G415400

Protein modification > acetylation > N-terminal acetylase (NatE) (1):
Pahal.5G248800

Protein modification > acetylation > N-terminal acetylase (NAA70) (2):
- Pahal.1G438100
- Pahal.6G044000

Protein modification > acetylation > N-terminal acetylase (NAA60) (1):
Pahal.1G356300

Identifier: 18.2
Parent bin: Protein modification
Child terms with annotated genes: Protein modification > acetylation > NatA N-terminal acetylase complex (2); Protein modification > acetylation > NatB N-terminal acetylase complex (2); Protein modification > acetylation > NatC N-terminal acetylase complex (2); Protein modification > acetylation > N-terminal acetylase (NatD) (1); Protein modification > acetylation > N-terminal acetylase (NatE) (1); Protein modification > acetylation > N-terminal acetylase (NAA70) (2); Protein modification > acetylation > N-terminal acetylase (NAA60) (1)
